Hydrogen sulfide biosynthesis in Gimesia chilikensis

Class: Sulfur metabolism. Proteins placed by automatic annotation (unreviewed entries).

Sub-pathway: sulfite from sulfate
Step 2 of 3: adenylyl-sulfate kinase (EC 2.7.1.25). Genes: cysC (HG66A1_48340, A0A517PUG6)
  adenosine 5'-phosphosulfate + ATP = 3'-phosphoadenylyl sulfate + ADP + H(+) [RHEA:24152]
